Nitrate reduction (denitrification) in Bergeyella cardium

Class: Nitrogen metabolism. Proteins placed by automatic annotation (unreviewed entries).

Sub-pathway: dinitrogen from nitrate
Step 2 of 4: nitrite reductase (NO-forming) (EC 1.7.2.1). Genes: nirK (DBX24_00740, A0A6P1QSR5)
  nitric oxide + Fe(III)-[cytochrome c] + H2O = Fe(II)-[cytochrome c] + nitrite + 2 H(+) [RHEA:15233]
